Nitrogen metabolism in Zasmidium cellare ATCC 36951

Class: Energy metabolism. Proteins placed by automatic annotation (unreviewed entries).

Member: glutamate synthase (NADH) (EC 1.4.1.14). Genes: M409DRAFT_21773 (A0A6A6CQ37)
  2 L-glutamate + NAD(+) = L-glutamine + 2-oxoglutarate + NADH + H(+) [RHEA:13753]
